A KEGG organism pathway
Organism: Hydrogenophaga taeniospiralis (Prokaryotes > Bacteria > Betaproteobacteria > Hydrogenophaga)
Projected from a reference pathway through KEGG orthologs, so not all of it need apply to this organism.

Reactions:
  L-Aspartate => 4-Phospho-L-aspartate. ATP + L-Aspartate <=> ADP + 4-Phospho-L-aspartate (R00480, EC 2.7.2.4). Catalysed by aspartate kinase: KI616_10655.
  Sulfate => Adenylyl sulfate. ATP + Sulfate <=> Diphosphate + Adenylyl sulfate (R00529, EC 2.7.7.4). Catalysed by bifunctional enzyme CysN/CysC: cysN (KI616_11130); sulfate adenylyltransferase subunit 1: KI616_12335; sulfate adenylyltransferase subunit 2: cysD (KI616_11135), cysD (KI616_12340).
  Pyruvate + L-Aspartate 4-semialdehyde => (2S,4S)-4-Hydroxy-2,3,4,5-tetrahydrodipicolinate. L-Aspartate 4-semialdehyde + Pyruvate <=> (2S,4S)-4-Hydroxy-2,3,4,5-tetrahydrodipicolinate + H2O (R10147, EC 4.3.3.7). Catalysed by 4-hydroxy-tetrahydrodipicolinate synthase: dapA (KI616_16375).
  (2S,4S)-4-Hydroxy-2,3,4,5-tetrahydrodipicolinate => 2,3,4,5-Tetrahydrodipicolinate. 2,3,4,5-Tetrahydrodipicolinate + NAD+ + H2O <=> (2S,4S)-4-Hydroxy-2,3,4,5-tetrahydrodipicolinate + NADH + H+ (R04198, EC 1.17.1.8). Catalysed by 4-hydroxy-tetrahydrodipicolinate reductase: dapB (KI616_24785).
  (2S,4S)-4-Hydroxy-2,3,4,5-tetrahydrodipicolinate => 2,3,4,5-Tetrahydrodipicolinate. 2,3,4,5-Tetrahydrodipicolinate + NADP+ + H2O <=> (2S,4S)-4-Hydroxy-2,3,4,5-tetrahydrodipicolinate + NADPH + H+ (R04199, EC 1.17.1.8). Catalysed by 4-hydroxy-tetrahydrodipicolinate reductase: dapB.
  (S)-4-Hydroxymandelate => 4-Hydroxyphenylglyoxylate. (S)-4-Hydroxymandelate + Oxygen <=> 4-Hydroxyphenylglyoxylate + Hydrogen peroxide (R06633, EC 1.1.3.46). Catalysed by 4-hydroxymandelate oxidase: KI616_14805.

Other genes on the map:
  asd (KI616_19880): aspartate-semialdehyde dehydrogenase [K00133; EC 1.2.1.11]

This pathway is Monobactam biosynthesis - Hydrogenophaga taeniospiralis.
KEGG pathway htn00261
Class: Metabolism > Biosynthesis of other secondary metabolites
